# Vesicle trafficking > post-Golgi trafficking > coat protein recruiting > ARF-GTPase activation > class I ARF-GAP protein

Organism: Schrenkiella parvula
Source: MapMan bin assignment (PLAZA 5.0)

Genes assigned to this bin (4):
- Sp1g09570
- Sp2g03810
- Sp2g25160
- Sp6g30690

Identifier: 22.3.2.3.1
Parent bin: Vesicle trafficking > post-Golgi trafficking > coat protein recruiting > ARF-GTPase activation
